Pathway: O-Antigen nucleotide sugar biosynthesis - Pristimantibacillus lignocellulolyticus
KEGG pathway plig00541
Organism: Pristimantibacillus lignocellulolyticus (Prokaryotes > Bacteria > Bacilli > Pristimantibacillus)
Derived from the reference map by orthology, which does not show that the pathway is active here.
Class: Metabolism > Glycan biosynthesis and metabolism

[dTDP-L-Rha biosynthesis, Glc-1P => dTDP-L-Rha (module M00793, complete in this genome)]
1. D-Glucose 1-phosphate => dTDP-glucose. dTTP + D-Glucose 1-phosphate <=> Diphosphate + dTDP-glucose (R02328, EC 2.7.7.24). Catalysed by glucose-1-phosphate thymidylyltransferase: rfbA (NAG76_04000).
2. dTDP-glucose => dTDP-4-oxo-6-deoxy-D-glucose. dTDP-glucose <=> dTDP-4-oxo-6-deoxy-D-glucose + H2O (R06513, EC 4.2.1.46). Catalysed by dTDP-glucose 4,6-dehydratase: rfbB (NAG76_03990).
3. dTDP-4-oxo-6-deoxy-D-glucose <=> dTDP-4-dehydro-beta-L-rhamnose (R06514, EC 5.1.3.13). Catalysed by dTDP-4-dehydrorhamnose 3,5-epimerase: rfbC (NAG76_03620), rfbC (NAG76_03995).
4. dTDP-4-dehydro-beta-L-rhamnose => dTDP-L-rhamnose. dTDP-L-rhamnose + NADP+ <=> dTDP-4-dehydro-beta-L-rhamnose + NADPH + H+ (R02777, EC 1.1.1.133). Catalysed by dTDP-4-dehydrorhamnose reductase: rfbD (NAG76_03985).

[UDP-ManNAcA biosynthesis, UDP-GlcNAc => UDP-ManNAcA (module M01014, complete in this genome)]
1. UDP-N-acetyl-alpha-D-glucosamine <=> UDP-N-acetyl-D-mannosamine (R00420, EC 5.1.3.14). Catalysed by UDP-N-acetylglucosamine 2-epimerase (non-hydrolysing): wecB (NAG76_07420).
2. UDP-N-acetyl-D-mannosamine => UDP-N-acetyl-D-mannosaminouronate. UDP-N-acetyl-D-mannosamine + 2 NAD+ + H2O <=> UDP-N-acetyl-D-mannosaminouronate + 2 NADH + 2 H+ (R03317, EC 1.1.1.336). Catalysed by UDP-N-acetyl-D-mannosaminuronic acid dehydrogenase: NAG76_19585.

[CDP-Abe biosynthesis, Glc-1P => CDP-Abe (module M01030, partly present)]
1. D-Glucose 1-phosphate <=> CDP-glucose. CTP + D-Glucose 1-phosphate <=> Diphosphate + CDP-glucose (R00956, EC 2.7.7.33). Catalysed by glucose-1-phosphate cytidylyltransferase: rfbF (NAG76_03640).
2. CDP-glucose => CDP-4-dehydro-6-deoxy-D-glucose. CDP-glucose <=> CDP-4-dehydro-6-deoxy-D-glucose + H2O (R02426, EC 4.2.1.45). Catalysed by CDP-glucose 4,6-dehydratase: rfbG (NAG76_03610).
3. CDP-4-dehydro-6-deoxy-D-glucose => CDP-4-dehydro-3,6-dideoxy-D-glucose. Reaction R03391 or R03392. No gene is listed for this step.
4. CDP-4-dehydro-3,6-dideoxy-D-glucose => CDP-abequose. Reaction R08711. No gene is listed for this step.

[Further reactions]
- UDP-2-acetamido-4-dehydro-2,6-dideoxyglucose => UDP-2-acetamido-4-amino-2,4,6-trideoxy-D-galactose. UDP-2-acetamido-4-dehydro-2,6-dideoxyglucose + L-Glutamate <=> UDP-2-acetamido-4-amino-2,4,6-trideoxy-D-galactose + 2-Oxoglutarate (R13442, EC 2.6.1.-). Catalysed by UDP-4-amino-4,6-dideoxy-N-acetyl-beta-L-altrosamine / UDP-2-acetamido-4-dehydro-2,6-dideoxyglucose transaminase: NAG76_19635.
- N,N'-Diacetyllegionaminate => CMP-N,N'-diacetyllegionaminate. CTP + N,N'-Diacetyllegionaminate <=> CMP-N,N'-diacetyllegionaminate + Diphosphate (R10182, EC 2.7.7.82). Catalysed by CMP-N,N'-diacetyllegionaminic acid synthase: NAG76_07755.
- N-Acetylneuraminate => N-Acetyl-D-mannosamine. N-Acetylneuraminate <=> N-Acetyl-D-mannosamine + Pyruvate (R01811, EC 4.1.3.3). Catalysed by N-acetylneuraminate lyase: NAG76_01915, NAG76_11050.
- D-Glucose 1-phosphate <=> UDP-glucose. UTP + D-Glucose 1-phosphate <=> Diphosphate + UDP-glucose (R00289, EC 2.7.7.9). Catalysed by UTP--glucose-1-phosphate uridylyltransferase: galU (NAG76_11510), galU (NAG76_19580).
- N-Acetyl-alpha-D-glucosamine 1-phosphate => UDP-N-acetyl-alpha-D-glucosamine. UTP + N-Acetyl-alpha-D-glucosamine 1-phosphate <=> Diphosphate + UDP-N-acetyl-alpha-D-glucosamine (R00416, EC 2.7.7.23). Catalysed by bifunctional UDP-N-acetylglucosamine pyrophosphorylase / glucosamine-1-phosphate N-acetyltransferase: glmU (NAG76_07025).

[Modules complete in this genome]
- dTDP-L-Rha biosynthesis, Glc-1P => dTDP-L-Rha (M00793)
- UDP-ManNAcA biosynthesis, UDP-GlcNAc => UDP-ManNAcA (M01014)
